# Starch and sucrose metabolism - Hyphobacterium sp. CCMP332
KEGG pathway hyt00500
Organism: Hyphobacterium sp. CCMP332 (Prokaryotes > Bacteria > Alphaproteobacteria > Hyphobacterium)
Projected from a reference pathway through KEGG orthologs, so not all of it need apply to this organism.
Class: Metabolism > Carbohydrate metabolism

Reactions
D-Glucose 1-phosphate => UDP-glucose. UTP + D-Glucose 1-phosphate <=> Diphosphate + UDP-glucose (R00289, EC 2.7.7.9). Catalysed by UTP--glucose-1-phosphate uridylyltransferase: galU (HXX25_00195).
D-Glucose 1-phosphate <=> D-Glucose 6-phosphate (R08639, EC 5.4.2.2). Catalysed by phosphomannomutase / phosphoglucomutase: HXX25_00070.
D-Glucose => D-Glucose 6-phosphate. ATP + D-Glucose <=> ADP + D-Glucose 6-phosphate (R00299, EC 2.7.1.2). Catalysed by glucokinase: glk (HXX25_10190).
D-Glucose 6-phosphate <=> D-Fructose 6-phosphate (R00771, EC 5.3.1.9). Catalysed by glucose-6-phosphate isomerase: pgi (HXX25_08445).
Cellobiose => D-Glucose. Cellobiose + H2O <=> 2 D-Glucose (R00306, EC 3.2.1.21). Catalysed by beta-glucosidase: HXX25_10215, HXX25_10255.
Cellodextrin => Cellobiose + D-Glucose. Cellodextrin + (n-2) H2O <=> (n-2) D-Glucose + Cellobiose (R02887, EC 3.2.1.21). Catalysed by beta-glucosidase: HXX25_10215, HXX25_10255.
D-Fructose => D-Fructose 6-phosphate. ATP + D-Fructose <=> ADP + D-Fructose 6-phosphate (R00760, EC 2.7.1.4). Catalysed by fructokinase: HXX25_05815.
1,3-beta-D-Glucan => D-Glucose. 1,3-beta-D-Glucan + H2O <=> D-Glucose + 1,3-beta-D-Glucan (R00308, EC 3.2.1.58). Catalysed by glucan 1,3-beta-glucosidase: HXX25_10295.
beta-D-Glucoside => D-Glucose. beta-D-Glucoside + H2O <=> D-Glucose + ROH (R03527, EC 3.2.1.21). Catalysed by beta-glucosidase: HXX25_10215, HXX25_10255.
